Pathway: Caffeine metabolism - Pomacea canaliculata (golden apple snail)
KEGG pathway pcan00232
Organism: Pomacea canaliculata (golden apple snail) (Eukaryotes > Animals > other Protostomes > Mollusks)
Genes are placed on KEGG's reference pathway by orthology. The organism may not use every step.
Class: Metabolism > Biosynthesis of other secondary metabolites

## Reactions
* 1-Methylxanthine => 1-Methyluric acid. 1-Methylxanthine + H2O + Oxygen <=> 1-Methyluric acid + Hydrogen peroxide (R07942, EC 1.17.3.2). Catalysed by xanthine dehydrogenase/oxidase: 112558481, 112558482, 112558485, 112558486, 112558487, 112560812, 112558498, 112558796, 112558798, 112558805, 112558811, 112560136, 112570981, 112571030, 112570128, 112570129.
* 1,7-Dimethylxanthine => 1,7-Dimethyluric acid. 1,7-Dimethylxanthine + Oxygen + H2O <=> 1,7-Dimethyluric acid + Hydrogen peroxide (R07977, EC 1.17.3.2). Catalysed by xanthine dehydrogenase/oxidase: 112558481, 112558482, 112558485, 112558486, 112558487, 112560812, 112558498, 112558796, 112558798, 112558805, 112558811, 112560136, 112570981, 112571030, 112570128, 112570129.
* Theobromine => 3,7-Dimethyluric acid. Theobromine + H2O + Oxygen <=> 3,7-Dimethyluric acid + Hydrogen peroxide (R07978, EC 1.17.3.2). Catalysed by xanthine dehydrogenase/oxidase: 112558481, 112558482, 112558485, 112558486, 112558487, 112560812, 112558498, 112558796, 112558798, 112558805, 112558811, 112560136, 112570981, 112571030, 112570128, 112570129.
* 7-Methylxanthine => 7-Methyluric acid. 7-Methylxanthine + Oxygen + H2O <=> 7-Methyluric acid + Hydrogen peroxide (R07979, EC 1.17.3.2). Catalysed by xanthine dehydrogenase/oxidase: 112558481, 112558482, 112558485, 112558486, 112558487, 112560812, 112558498, 112558796, 112558798, 112558805, 112558811, 112560136, 112570981, 112571030, 112570128, 112570129.
